Pathway: Cyanoamino acid metabolism - Malaciobacter mytili
KEGG pathway amyt00460
Organism: Malaciobacter mytili (Prokaryotes > Bacteria > Campylobacterota > Malaciobacter)
Derived from the reference map by orthology, which does not show that the pathway is active here.
Class: Metabolism > Metabolism of other amino acids

Reactions
- L-Asparagine => L-Aspartate. L-Asparagine + H2O <=> L-Aspartate + Ammonia (R00485, EC 3.5.1.1). Catalysed by L-asparaginase: AMYT_1034, ansB (AMYT_2520).
- Glycine <=> L-Serine. 5,10-Methylenetetrahydrofolate + Glycine + H2O <=> Tetrahydrofolate + L-Serine (R00945, EC 2.1.2.1). Catalysed by glycine hydroxymethyltransferase: glyA2 (AMYT_0041), glyA1 (AMYT_0856).
